Organism: Litorivita pollutaquae. Proteins placed by automatic annotation (unreviewed entries).

Sub-pathway: dTMP from thymine
Step 1 of 2: thymidine phosphorylase (EC 2.4.2.4); pyrimidine-nucleoside phosphorylase (EC 2.4.2.2). Genes: deoA (DI396_03665, A0A2V4NFG7)
  thymidine + phosphate = 2-deoxy-alpha-D-ribose 1-phosphate + thymine [RHEA:16037]

Pathway: dTMP biosynthesis via salvage pathway (pyrimidine metabolism) in Litorivita pollutaquae.
